# Protein modification > glycosylation

Organism: Zea mays
Source: MapMan bin assignment (MapMan store resource 537)

Protein modification > glycosylation > N-linked glycosylation (62):
LOC100191802, LOC100192699, LOC100194221, LOC100217123, LOC100217271, LOC100272978, LOC100273013, LOC100273557, LOC100273881, LOC100274092, LOC100274447, LOC100274497, LOC100274516, LOC100274924, LOC100276550, LOC100276684, LOC100277104, LOC100278369, LOC100279293, LOC100279297, LOC100279534, LOC100279808, LOC100279881, LOC100279928, LOC100280032,
LOC100280178, LOC100280704, LOC100281192, LOC100281216, LOC100282286, LOC100282442, LOC100282615, LOC100282626, LOC100282884, LOC100283522, LOC100284572, LOC100285254, LOC100285424, LOC100381400, LOC100382512, LOC100382966, LOC100383593, LOC100384825, LOC100502028, LOC100502340, LOC100502479, LOC103626608, LOC103627568, LOC103629937, LOC103629954,
LOC103630365, LOC103631792, LOC103637831, LOC103642037, LOC103652327, LOC541686, LOC732742, LOC732746, LOC778434, Zm00001d003736, Zm00001d038345, Zm00001d040449

Protein modification > glycosylation > O-linked glycosylation (19):
- LOC100191478 (Hydroxyproline O-galactosyltransferase GALT2)
- LOC100191509 (uncharacterized LOC100191509)
- LOC100192098 (Hydroxyproline O-galactosyltransferase GALT4)
- LOC100193226 (uncharacterized LOC100193226)
- LOC100272858 (uncharacterized LOC100272858)
- LOC100276099 (uncharacterized LOC100276099)
- LOC100276855 (uncharacterized LOC100276855)
- LOC100280586 (uncharacterized LOC100280586)
- LOC100281382 (protein-O-fucosyltransferase 1)
- LOC100281660 (uncharacterized LOC100281660)
- LOC100283552 (uncharacterized LOC100283552)
- LOC100381672 (uncharacterized LOC100381672)
- LOC100382271 (O-fucosyltransferase family protein)
- LOC100384210 (uncharacterized LOC100384210)
- LOC103625798 (hydroxyproline O-galactosyltransferase GALT6)
- LOC103644199 (hydroxyproline O-galactosyltransferase GALT5)
- LOC103648223 (hydroxyproline O-galactosyltransferase GALT6)
- Zm00001d032064
- Zm00001d033748

Protein modification > glycosylation > C-linked glycosylation (5):
LOC100281608, LOC100217220, LOC100191917, LOC100282556, UGT708A6

Identifier: 18.1
Parent bin: Protein modification
Child terms with annotated genes: Protein modification > glycosylation > N-linked glycosylation (62); Protein modification > glycosylation > O-linked glycosylation (19); Protein modification > glycosylation > C-linked glycosylation (5)
